Glycerol degradation via glycerol kinase pathway in Halonotius pteroides

Class: Polyol metabolism. Proteins placed by automatic annotation (unreviewed entries).

Sub-pathway: glycerone phosphate from sn-glycerol 3-phosphate (anaerobic route)
Step 1 of 1: glycerol-3-phosphate dehydrogenase (EC 1.1.5.3). Genes: glpA (DP106_02645, A0A3A6Q9C7)
  a quinone + sn-glycerol 3-phosphate = dihydroxyacetone phosphate + a quinol [RHEA:18977]
